# Glucagon signaling pathway - Ursus maritimus (polar bear)
KEGG pathway umr04922
Organism: Ursus maritimus (polar bear) (Eukaryotes > Animals > Mammals > Carnivora)
The steps and any description are KEGG's general ones. This genome's genes are matched to them by orthology.
Class: Organismal Systems > Endocrine system

[Interactions and regulation (reference wiring, genes placed by orthology)]
  AKT2/AKT3/AKT1 activates PDE3B.
  PDE3B inhibits 3',5'-Cyclic AMP.
  3',5'-Cyclic AMP activates PRKACB/PRKACA.
  PRKACB/PRKACA activates CREB1 group (CREB1, ATF2, ATF4, CREB3, CREB3L4, CREB3L2, CREB3L1, CREB3L3, 103658932 [CREB5]), ITPR1/ITPR2/ITPR3, PFKFB1 and the complex of PHKA2 group (PHKA2, PHKB, PHKA1, PHKG2, PHKG1) + CALM3 group (CALM3, CALM1, CALM2, CALML3, CALML4, CALML6, 103676238 [CALM]) by phosphorylation.
  PRKACB/PRKACA inhibits SIK2, GYS1/GYS2 and PKM by phosphorylation.
  PRKACB/PRKACA indirectly activates PPP4R3B group (PPP4R3B, PPP4R3A, PPP4C, 103668194 [SMEK]) and PRKAA1 group (PRKAA1, PRKAA2, PRKAB1, PRKAB2, PRKAG2, PRKAG3, PRKAG1).
  CREB1 group changes state to CREB1 group.
  PPP4R3B group inhibits CRTC2 by dephosphorylation.
  CRTC2 changes state to CRTC2.
  SIK2 inhibits CRTC2 by phosphorylation.
  PRKAA1 group inhibits ACACA/ACACB by phosphorylation.
  The complex of PHKA2 group + CALM3 group activates PYGL/PYGM/PYGB by phosphorylation.
  The complex of CREB1 group + CRTC2 + CREBBP/EP300 induces expression of PPARGC1A, SIK1, G6PC2/G6PC3/G6PC1, PCK1/PCK2 and CPT1A/CPT1B/CPT1C.
  PPARGC1A changes state to PPARGC1A.
  SIK1 inhibits CRTC2 by phosphorylation.
  GCG activates GCGR.
  GCGR activates 103670935 [GNAS]/103670936 [GNAS] and GNAQ.
  GNAQ activates PLCB1 group (PLCB1, PLCB4, PLCB3, 103673552 [PLCB], 121099746 [PLCB]).
  PLCB1 group activates D-myo-Inositol 1,4,5-trisphosphate.
  D-myo-Inositol 1,4,5-trisphosphate activates ITPR1/ITPR2/ITPR3.
  103670935 [GNAS]/103670936 [GNAS] activates ADCY2.
  ADCY2 activates 3',5'-Cyclic AMP.
  Calcium cation activates CAMK2D group (CAMK2D, CAMK2A, CAMK2G, CAMK2B) and PPP3CB group (PPP3CB, PPP3CC, PPP3CA, PPP3R1, PPP3R2).
  PPP3CB group activates CRTC2 by dephosphorylation.
  CAMK2D group indirectly activates FOXO1 by phosphorylation.
  FOXO1 changes state to FOXO1.
  The complex of PPARGC1A + PPARA induces expression of G6PC2/G6PC3/G6PC1, PCK1/PCK2 and CPT1A/CPT1B/CPT1C.
  The complex of PPARGC1A + FOXO1 induces expression of G6PC2/G6PC3/G6PC1, PCK1/PCK2 and CPT1A/CPT1B/CPT1C.
  Malonyl-CoA inhibits CPT1A/CPT1B/CPT1C.
  PRMT1 activates FOXO1.
  beta-D-Fructose 2,6-bisphosphate activates PFKP/PFKM/PFKL.
  beta-D-Fructose 2,6-bisphosphate inhibits FBP2/FBP1.

[Genes]
  103659406: LOW QUALITY PROTEIN: L-lactate dehydrogenase A-like 6A [K00016; EC 1.1.1.27]
  LDHC (103659409): L-lactate dehydrogenase C chain [K00016; EC 1.1.1.27]
  LDHA (103659410): L-lactate dehydrogenase A chain [K00016; EC 1.1.1.27]
  103660860: L-lactate dehydrogenase A-like 6A [K00016; EC 1.1.1.27]
  103661401: LOW QUALITY PROTEIN: L-lactate dehydrogenase A-like 6A [K00016; EC 1.1.1.27]
  LDHB (103665229): L-lactate dehydrogenase B chain [K00016; EC 1.1.1.27]
  103667684: LOW QUALITY PROTEIN: L-lactate dehydrogenase B chain-like [K00016; EC 1.1.1.27]
  103676165: LOW QUALITY PROTEIN: L-lactate dehydrogenase B chain-like [K00016; EC 1.1.1.27]
  PDHA1 (103668166): pyruvate dehydrogenase E1 component subunit alpha, somatic form, mitochondrial [K00161; EC 1.2.4.1]
  PDHA2 (103677911): pyruvate dehydrogenase E1 component subunit alpha, testis-specific form, mitochondrial isoform X1 [K00161; EC 1.2.4.1]
  PDHB (103674206): pyruvate dehydrogenase E1 component subunit beta, mitochondrial [K00162; EC 1.2.4.1]
  PYGL (103678278): glycogen phosphorylase, liver form isoform X1 [K00688; EC 2.4.1.1]
  PYGM (103679558): glycogen phosphorylase, muscle form [K00688; EC 2.4.1.1]
  PYGB (103681916): glycogen phosphorylase, brain form [K00688; EC 2.4.1.1]
  GYS1 (103657110): glycogen [starch] synthase, muscle [K00693; EC 2.4.1.11]
  GYS2 (103665227): glycogen [starch] synthase, liver [K00693; EC 2.4.1.11]
  PFKP (103673987): ATP-dependent 6-phosphofructokinase, platelet type isoform X1 [K00850; EC 2.7.1.11]
  PFKM (103675430): ATP-dependent 6-phosphofructokinase, muscle type [K00850; EC 2.7.1.11]
  PFKL (103680750): ATP-dependent 6-phosphofructokinase, liver type isoform X1 [K00850; EC 2.7.1.11]
  PHKG2 (103657874): phosphorylase b kinase gamma catalytic chain, liver/testis isoform isoform X1 [K00871; EC 2.7.11.19]
  PHKG1 (103670188): phosphorylase b kinase gamma catalytic chain, skeletal muscle/heart isoform [K00871; EC 2.7.11.19]
  PKM (103679016): pyruvate kinase PKM isoform X1 [K00873; EC 2.7.1.40]
  G6PC2 (103659532): glucose-6-phosphatase 2 isoform X1 [K01084; EC 3.1.3.9]
  G6PC3 (103665582): glucose-6-phosphatase 3 isoform X1 [K01084; EC 3.1.3.9]
  G6PC1 (103672592): glucose-6-phosphatase isoform X1 [K01084; EC 3.1.3.9]
  PCK1 (103670947): phosphoenolpyruvate carboxykinase, cytosolic [GTP] [K01596; EC 4.1.1.32]
  PCK2 (103679274): phosphoenolpyruvate carboxykinase [GTP], mitochondrial isoform X2 [K01596; EC 4.1.1.32]
  PGAM1 (103658838): phosphoglycerate mutase 1 [K01834; EC 5.4.2.11]
  PGAM2 (103674575): phosphoglycerate mutase 2 [K01834; EC 5.4.2.11]
  ACACB (103678344): LOW QUALITY PROTEIN: acetyl-CoA carboxylase 2 [K01946; EC 6.4.1.2, 6.3.4.14, 2.1.3.15]
  CALM3 (103657204): calmodulin-3 [K02183]
  CALM1 (103670304): calmodulin-1 isoform X1 [K02183]
  CALM2 (103671240): calmodulin-2 [K02183]
  103676238: calmodulin [K02183]
  CALML3 (103676239): calmodulin-like protein 3 [K02183]
  CALML4 (103679049): calmodulin-like protein 4 isoform X3 [K02183]
  CALML6 (103682041): calmodulin-like protein 6 [K02183]
  FBP2 (103682210): fructose-1,6-bisphosphatase isozyme 2 isoform X1 [K03841; EC 3.1.3.11]
  FBP1 (103682232): fructose-1,6-bisphosphatase 1 [K03841; EC 3.1.3.11]
  PRKACB (103662972): cAMP-dependent protein kinase catalytic subunit beta isoform X1 [K04345; EC 2.7.11.11]
  PRKACA (103682183): cAMP-dependent protein kinase catalytic subunit alpha [K04345; EC 2.7.11.11]
  PPP3CB (103667825): serine/threonine-protein phosphatase 2B catalytic subunit beta isoform isoform X1 [K04348; EC 3.1.3.16]
  PPP3CC (103673318): serine/threonine-protein phosphatase 2B catalytic subunit gamma isoform isoform X1 [K04348; EC 3.1.3.16]
  PPP3CA (103677943): serine/threonine-protein phosphatase 2B catalytic subunit alpha isoform isoform X1 [K04348; EC 3.1.3.16]
  ATF4 (103676372): cyclic AMP-dependent transcription factor ATF-4 [K04374]
  ATF2 (103659593): cyclic AMP-dependent transcription factor ATF-2 isoform X1 [K04450]
  AKT2 (103661038): RAC-beta serine/threonine-protein kinase isoform X1 [K04456; EC 2.7.11.1]
  AKT3 (103666688): RAC-gamma serine/threonine-protein kinase isoform X1 [K04456; EC 2.7.11.1]
  AKT1 (103676878): RAC-alpha serine/threonine-protein kinase [K04456; EC 2.7.11.1]
  CREBBP (103668810): CREB-binding protein [K04498; EC 2.3.1.48]
  EP300 (103674159): histone acetyltransferase p300 [K04498; EC 2.3.1.48]
  CAMK2D (103661761): calcium/calmodulin-dependent protein kinase type II subunit delta isoform X3 [K04515; EC 2.7.11.17]
  CAMK2A (103664598): calcium/calmodulin-dependent protein kinase type II subunit alpha [K04515; EC 2.7.11.17]
  CAMK2G (103668027): calcium/calmodulin-dependent protein kinase type II subunit gamma isoform X1 [K04515; EC 2.7.11.17]
  CAMK2B (103674683): calcium/calmodulin-dependent protein kinase type II subunit beta isoform X1 [K04515; EC 2.7.11.17]
  GCGR (121104944): glucagon receptor isoform X1 [K04583]
  103670935: guanine nucleotide-binding protein G(s) subunit alpha [K04632]
  103670936: guanine nucleotide-binding protein G(s) subunit alpha [K04632]
  GNAQ (103663281): guanine nucleotide-binding protein G(q) subunit alpha [K04634]
  ITPR1 (103669597): inositol 1,4,5-trisphosphate receptor type 1 [K04958]
  ITPR2 (103665275): inositol 1,4,5-trisphosphate receptor type 2 [K04959]
  ITPR3 (103665553): inositol 1,4,5-trisphosphate receptor type 3 [K04960]
  GCG (103659505): pro-glucagon [K05259]
  103673552: 1-phosphatidylinositol 4,5-bisphosphate phosphodiesterase beta-2 [K05858; EC 3.1.4.11]
  PLCB1 (103674425): 1-phosphatidylinositol 4,5-bisphosphate phosphodiesterase beta-1 isoform X1 [K05858; EC 3.1.4.11]
  PLCB4 (103674426): 1-phosphatidylinositol 4,5-bisphosphate phosphodiesterase beta-4 [K05858; EC 3.1.4.11]
  PLCB3 (103679549): 1-phosphatidylinositol 4,5-bisphosphate phosphodiesterase beta-3 [K05858; EC 3.1.4.11]
  121099746: 1-phosphatidylinositol 4,5-bisphosphate phosphodiesterase beta-2 isoform X1 [K05858; EC 3.1.4.11]
  CREB1 (103659802): cyclic AMP-responsive element-binding protein 1 isoform X1 [K05870]
  PPP3R1 (103671340): calcineurin subunit B type 1 [K06268]
  PPP3R2 (103678534): calcineurin subunit B type 2 [K06268]
  PHKA2 (103668258): phosphorylase b kinase regulatory subunit alpha, liver isoform isoform X1 [K07190]
  PHKB (103673813): phosphorylase b kinase regulatory subunit beta isoform X1 [K07190]
  PHKA1 (103680194): phosphorylase b kinase regulatory subunit alpha, skeletal muscle isoform isoform X1 [K07190]
  PRKAA1 (103664677): 5'-AMP-activated protein kinase catalytic subunit alpha-1 isoform X1 [K07198; EC 2.7.11.31]
  PRKAA2 (103670673): 5'-AMP-activated protein kinase catalytic subunit alpha-2 isoform X1 [K07198; EC 2.7.11.31]
  PRKAB1 (103678332): 5'-AMP-activated protein kinase subunit beta-1 isoform X2 [K07199]
  PRKAB2 (103678391): 5'-AMP-activated protein kinase subunit beta-2 isoform X2 [K07199]
  PRKAG2 (103660987): 5'-AMP-activated protein kinase subunit gamma-2 isoform X1 [K07200]
  PRKAG3 (103662753): 5'-AMP-activated protein kinase subunit gamma-3 [K07200]
  PRKAG1 (103675453): 5'-AMP-activated protein kinase subunit gamma-1 isoform X1 [K07200]
  FOXO1 (103677704): forkhead box protein O1 [K07201]
  PPARGC1A (103658371): peroxisome proliferator-activated receptor gamma coactivator 1-alpha [K07202]
  PPARA (103674025): peroxisome proliferator-activated receptor alpha isoform X1 [K07294]
  SLC2A1 (103670822): solute carrier family 2, facilitated glucose transporter member 1 isoform X1 [K07299]
  SLC2A2 (103676147): solute carrier family 2, facilitated glucose transporter member 2 isoform X1 [K07593]
  ADCY2 (103679250): adenylate cyclase type 2 [K08042; EC 4.6.1.1]
  CPT1A (103679534): carnitine O-palmitoyltransferase 1, liver isoform isoform X1 [K08765; EC 2.3.1.21]
  103658932: cyclic AMP-responsive element-binding protein 5 [K09047]
  CREB3 (103667087): cyclic AMP-responsive element-binding protein 3 [K09048]
  CREB3L4 (103668409): cyclic AMP-responsive element-binding protein 3-like protein 4 isoform X1 [K09048]
  CREB3L2 (103669052): cyclic AMP-responsive element-binding protein 3-like protein 2 isoform X1 [K09048]
  CREB3L1 (103672393): cyclic AMP-responsive element-binding protein 3-like protein 1 [K09048]
  CREB3L3 (103681679): cyclic AMP-responsive element-binding protein 3-like protein 3 [K09048]
  ACACA (103667312): acetyl-CoA carboxylase 1 isoform X1 [K11262; EC 6.4.1.2, 6.3.4.14, 2.1.3.15]
  SIRT1 (103667762): NAD-dependent protein deacetylase sirtuin-1 isoform X2 [K11411; EC 2.3.1.286]
  PRMT1 (103657133): protein arginine N-methyltransferase 1 isoform X1 [K11434; EC 2.1.1.319]
  GCK (103674684): hexokinase-4 isoform X1 [K12407; EC 2.7.1.2]
  PDE3B (103682384): cGMP-inhibited 3',5'-cyclic phosphodiesterase B [K13296; EC 3.1.4.17]
  PPP4C (103657830): serine/threonine-protein phosphatase 4 catalytic subunit isoform X2 [K15423; EC 3.1.3.16]
  SIK2 (103662532): serine/threonine-protein kinase SIK2 isoform X1 [K16311; EC 2.7.11.1]
  CRTC2 (103668413): CREB-regulated transcription coactivator 2 isoform X1 [K16333]
  103668194: protein phosphatase 4 regulatory subunit 3 [K17491]
  PPP4R3B (103671275): protein phosphatase 4 regulatory subunit 3 [K17491]
  PPP4R3A (103673811): protein phosphatase 4 regulatory subunit 3 [K17491]
  SIK1 (103680760): serine/threonine-protein kinase SIK1 [K19008; EC 2.7.11.1]
  PFKFB1 (103682099): 6-phosphofructo-2-kinase/fructose-2, 6-bisphosphatase 1 isoform X1 [K19028; EC 2.7.1.105, 3.1.3.46]
  CPT1B (103673998): carnitine O-palmitoyltransferase 1, muscle isoform [K19523; EC 2.3.1.21]
  CPT1C (103657260): carnitine O-palmitoyltransferase 1, brain isoform isoform X1 [K19524; EC 2.3.1.21]
